Serotonin transporter activity
Organism: Rattus norvegicus. WikiPathways WP1455.
This pathway was inferred from Homo sapiens pathway WP1455.gpml (WP1455_r126351) with a 100.0% conversion rate.
Classified as: serotonin signaling pathway; neuron

Serotonin is a monoamine neurotransmitter. Biochemically derived from tryptophan, serotonin is primarily found in the gastrointestinal tract (GI tract), blood platelets, and the central nervous system (CNS) of animals, including humans. It is popularly thought to be a contributor to feelings of well-being and happiness. This pathway summarizes the role of the antidepressant-sensitive serotonin (5-HT) transporter SERT (encoded by the SLC6A4 gene).

How the pathway is wired (the order is not curated; it follows the arrows of the diagram):
1. L-Tryptophan leads to Serotonin (this step inhibits Tph2)
2. Serotonin binds Slc6a4
3. Slc6a4 -- Scamp2
4. Slc6a4 -- Stx1a
5. Slc6a4 -- Itgb3 (PMID 18317590)
6. Slc6a4 -- Ppp2cb
7. Citalopram inhibits Slc6a4
8. Nos1 -- Slc6a4 (PMID 17452640)
9. Il1b binds Il1r1
10. Tgfb1i1 -- Slc6a4 (PMID 16803896)

Also drawn, without a connecting line: Maoa

Members (11): Scamp2, Tgfb1i1, Slc6a4, Itgb3, Il1b, Ppp2cb, Stx1a, Maoa, Nos1, Tph2, Il1r1

Compounds: Serotonin (HMDB0000259), L-Tryptophan (HMDB0000929), Citalopram (HMDB0005038)

References:
- Carneiro AM et al. (2008) Interactions between integrin alphaIIbbeta3 and the serotonin transporter regulate serotonin transport and platelet aggregation in mice and humans. J Clin Invest. PMID 18317590
- Chanrion B et al. (2007) Physical interaction between the serotonin transporter and neuronal nitric oxide synthase underlies reciprocal modulation of their activity. Proc Natl Acad Sci U S A. PMID 17452640
- Carneiro AM et al. (2006) Serotonin-, protein kinase C-, and Hic-5-associated redistribution of the platelet serotonin transporter. J Biol Chem. PMID 16803896